GMP biosynthesis in Eubacterium uniforme

Class: Purine metabolism. Proteins placed by automatic annotation (unreviewed entries).

Sub-pathway: GMP from XMP (L-Gln route)
Step 1 of 1: GMP synthase (glutamine-hydrolyzing) (EC 6.3.5.2). Genes: guaA (SAMN02745111_01805, A0A1T4VVW9)
  XMP + L-glutamine + ATP + H2O = GMP + L-glutamate + AMP + diphosphate + 2 H(+) [RHEA:11680]
